A KEGG organism pathway
Organism: Demequina capsici (Prokaryotes > Bacteria > Actinomycetota > Demequina)
Projected from a reference pathway through KEGG orthologs, so not all of it need apply to this organism.

## Reaction sequence 1
1. 3-Phospho-D-glycerate => 3-Phosphonooxypyruvate. 3-Phospho-D-glycerate + NAD+ <=> 3-Phosphonooxypyruvate + NADH + H+ (R01513, EC 1.1.1.95). Catalysed by D-3-phosphoglycerate dehydrogenase / 2-oxoglutarate reductase: serA (RN607_08515).
2. 3-Phosphonooxypyruvate => O-Phospho-L-serine. O-Phospho-L-serine + 2-Oxoglutarate <=> 3-Phosphonooxypyruvate + L-Glutamate (R04173, EC 2.6.1.52). Catalysed by phosphoserine aminotransferase: serC (RN607_02375).
3. O-Phospho-L-serine => L-Serine. O-Phospho-L-serine + H2O <=> L-Serine + Orthophosphate (R00582, EC 3.1.3.3). Catalysed by phosphoserine phosphatase: serB (RN607_07780).

## Reaction sequence 2 (genes listed for only part of it)
1. 5-Amino-6-(1-D-ribitylamino)uracil => 5-Amino-5-(4-hydroxybenzyl)-6-(D-ribitylimino)-5,6-dihydrouracil. Reaction R12161. No gene is listed for this step.
2. 5-Amino-5-(4-hydroxybenzyl)-6-(D-ribitylimino)-5,6-dihydrouracil => 7,8-Didemethyl-8-hydroxy-5-deazariboflavin. Reaction R12162. No gene is listed for this step.
3. New starting compound: (2S)-2-Phospholactate => (2S)-Lactyl-2-diphospho-5'-guanosine. (2S)-2-Phospholactate + GTP <=> (2S)-Lactyl-2-diphospho-5'-guanosine + Diphosphate (R09397, EC 2.7.7.68). Catalysed by 2-phospho-L-lactate/phosphoenolpyruvate guanylyltransferase: cofC (RN607_11985).
4. (2S)-Lactyl-2-diphospho-5'-guanosine + 7,8-Didemethyl-8-hydroxy-5-deazariboflavin => Coenzyme F420-0. 7,8-Didemethyl-8-hydroxy-5-deazariboflavin + (2S)-Lactyl-2-diphospho-5'-guanosine <=> Coenzyme F420-0 + GMP (R09398, EC 2.7.8.28). Catalysed by LPPG:FO 2-phospho-L-lactate transferase: cofD (RN607_11980).
5. Coenzyme F420-0 => Coenzyme F420-1. Coenzyme F420-0 + GTP + L-Glutamate <=> Coenzyme F420-1 + GDP + Orthophosphate (R09399, EC 6.3.2.31). Catalysed by dehydro coenzyme F420 reductase / coenzyme F420-0:L-glutamate ligase / coenzyme F420-1:gamma-L-glutamate ligase: cofE (RN607_11990).
6. Coenzyme F420-1 => Coenzyme F420. Coenzyme F420-1 + GTP + L-Glutamate <=> Coenzyme F420 + GDP + Orthophosphate (R09400, EC 6.3.2.34). Catalysed by dehydro coenzyme F420 reductase / coenzyme F420-0:L-glutamate ligase / coenzyme F420-1:gamma-L-glutamate ligase: cofE.

## Reaction sequence 3 (genes listed for only part of it)
1. D-Ribulose 5-phosphate + Formaldehyde => D-arabino-Hex-3-ulose 6-phosphate. Reaction R05338. No gene is listed for this step.
2. D-arabino-Hex-3-ulose 6-phosphate => D-Fructose 6-phosphate. Reaction R05339. No gene is listed for this step.
3. D-Fructose 6-phosphate => D-Fructose 1,6-bisphosphate. ATP + D-Fructose 6-phosphate <=> ADP + D-Fructose 1,6-bisphosphate (R00756, EC 2.7.1.11). Catalysed by ATP-dependent phosphofructokinase / diphosphate-dependent phosphofructokinase: RN607_07475.
4. D-Fructose 1,6-bisphosphate <=> D-Glyceraldehyde 3-phosphate. D-Fructose 1,6-bisphosphate <=> Glycerone phosphate + D-Glyceraldehyde 3-phosphate (R01068, EC 4.1.2.13). Catalysed by fructose-bisphosphate aldolase, class I: RN607_11100; fructose-bisphosphate aldolase, class II: fbaA (RN607_00925).

## Further reactions
Glycine => L-Serine. 5,10-Methylenetetrahydrofolate + Glycine + H2O <=> Tetrahydrofolate + L-Serine (R00945, EC 2.1.2.1). Catalysed by glycine hydroxymethyltransferase: glyA (RN607_11305).
2-Phospho-D-glycerate <=> Phosphoenolpyruvate. 2-Phospho-D-glycerate <=> Phosphoenolpyruvate + H2O (R00658, EC 4.2.1.11). Catalysed by enolase 1/2/3: eno (RN607_02825).
Oxaloacetate => (S)-Malate. (S)-Malate + NAD+ <=> Oxaloacetate + NADH + H+ (R00342, EC 1.1.1.37). Catalysed by malate dehydrogenase: RN607_11360, RN607_11540.
5,10-Methylenetetrahydromethanopterin => 5-Methyl-5,6,7,8-tetrahydromethanopterin. 5,10-Methylenetetrahydromethanopterin + Reduced coenzyme F420 <=> 5-Methyl-5,6,7,8-tetrahydromethanopterin + Coenzyme F420 (R04464, EC 1.5.98.2). Catalysed by 5,10-methylenetetrahydromethanopterin reductase: RN607_11955.
Acetate <=> Acetyl phosphate. ATP + Acetate <=> ADP + Acetyl phosphate (R00315, EC 2.7.2.1). Catalysed by acetate kinase: RN607_11480.
Acetyl phosphate <=> Acetyl-CoA. Acetyl-CoA + Orthophosphate <=> CoA + Acetyl phosphate (R00230, EC 2.3.1.8). Catalysed by phosphate acetyltransferase: pta (RN607_11475).
Acetate <=> Acetyl-CoA. ATP + Acetate + CoA <=> AMP + Diphosphate + Acetyl-CoA (R00235, EC 6.2.1.1). Catalysed by acetyl-CoA synthetase: acs (RN607_01660).
(2R)-3-Sulfolactate => 3-Sulfopyruvate. (2R)-3-Sulfolactate + NAD+ <=> 3-Sulfopyruvate + NADH + H+ (R07136, EC 1.1.1.37). Catalysed by malate dehydrogenase: RN607_11360, RN607_11540.
L-Serine => 5,10-Methylenetetrahydromethanopterin. L-Serine + 5,6,7,8-Tetrahydromethanopterin <=> 5,10-Methylenetetrahydromethanopterin + Glycine + H2O (R09099, EC 2.1.2.1). Catalysed by glycine hydroxymethyltransferase: glyA.
2-Phospho-D-glycerate <=> 3-Phospho-D-glycerate (R01518, EC 5.4.2.11). Catalysed by 2,3-bisphosphoglycerate-dependent phosphoglycerate mutase: RN607_02235.
Phosphoenolpyruvate => Enolpyruvoyl-2-diphospho-5'-guanosine. Phosphoenolpyruvate + GTP <=> Enolpyruvoyl-2-diphospho-5'-guanosine + Diphosphate (R12646, EC 2.7.7.105). Catalysed by 2-phospho-L-lactate/phosphoenolpyruvate guanylyltransferase: cofC.
Enolpyruvoyl-2-diphospho-5'-guanosine + 7,8-Didemethyl-8-hydroxy-5-deazariboflavin => Dehydro coenzyme F420-0. Enolpyruvoyl-2-diphospho-5'-guanosine + 7,8-Didemethyl-8-hydroxy-5-deazariboflavin <=> GMP + Dehydro coenzyme F420-0 (R12648, EC 2.7.8.28). Catalysed by LPPG:FO 2-phospho-L-lactate transferase: cofD.
Dehydro coenzyme F420-0 => Coenzyme F420-0. Coenzyme F420-0 + FMN <=> Dehydro coenzyme F420-0 + Reduced FMN (R12720, EC 1.3.8.17). Catalysed by dehydro coenzyme F420 reductase / coenzyme F420-0:L-glutamate ligase / coenzyme F420-1:gamma-L-glutamate ligase: cofE.
Acetyl-CoA => Pyruvate. 2 Reduced ferredoxin + Acetyl-CoA + CO2 + 2 H+ <=> 2 Oxidized ferredoxin + Pyruvate + CoA (R01196, EC 1.2.7.1). Catalysed by pyruvate ferredoxin oxidoreductase alpha subunit: RN607_07090; pyruvate ferredoxin oxidoreductase beta subunit: RN607_07095; pyruvate ferredoxin oxidoreductase gamma subunit: RN607_07085.

The pathway described above: Methane metabolism - Demequina capsici
KEGG pathway dcp00680
Class: Metabolism > Energy metabolism

## Modules complete in this genome
Serine biosynthesis, glycerate-3P => serine (M00020)
